Organism: Trochodendron aralioides
Source: MapMan bin assignment (PLAZA 5.0)

Catalytic subunit LCB1 (4):
TAR374G0623, TAR374G0874, TAR636G0749, TAR636G2510

Catalytic subunit LCB2 (2):
TAR371G0736, TAR629G0860

Small regulatory subunit ssSPT (1):
TAR628G0909

MapMan bin: Lipid metabolism > sphingolipid biosynthesis > serine C-palmitoyltransferase complex
Identifier: 5.4.1
Parent bin: Lipid metabolism > sphingolipid biosynthesis
Child terms with annotated genes: Lipid metabolism > sphingolipid biosynthesis > serine C-palmitoyltransferase complex > catalytic subunit LCB1 (4); Lipid metabolism > sphingolipid biosynthesis > serine C-palmitoyltransferase complex > catalytic subunit LCB2 (2); Lipid metabolism > sphingolipid biosynthesis > serine C-palmitoyltransferase complex > small regulatory subunit ssSPT (1)
